Isopentenyl diphosphate biosynthesis via DXP pathway in Crystallibacter crystallopoietes

Class: Isoprenoid biosynthesis. Proteins placed by automatic annotation (unreviewed entries).

Sub-pathway: isopentenyl diphosphate from 1-deoxy-D-xylulose 5-phosphate
Step 1 of 6: 1-deoxy-D-xylulose-5-phosphate reductoisomerase (EC 1.1.1.267). Genes: dxr (SAMN04489742_4571, A0A1H1H4B5)
  2-C-methyl-D-erythritol 4-phosphate + NADP(+) = 1-deoxy-D-xylulose 5-phosphate + NADPH + H(+) [RHEA:13717]
Step 2 of 6: 2-C-methyl-D-erythritol 4-phosphate cytidylyltransferase (EC 2.7.7.60). Genes: ispD (SAMN04489742_1404, A0A1H1BGL9)
  2-C-methyl-D-erythritol 4-phosphate + CTP + H(+) = 4-CDP-2-C-methyl-D-erythritol + diphosphate [RHEA:13429]
Step 3 of 6: 4-(cytidine 5'-diphospho)-2-C-methyl-D-erythritol kinase (EC 2.7.1.148). Genes: ispE (SAMN04489742_0639, A0A1H0ZYB7)
  4-CDP-2-C-methyl-D-erythritol + ATP = 4-CDP-2-C-methyl-D-erythritol 2-phosphate + ADP + H(+) [RHEA:18437]
Step 4 of 6: 2-C-methyl-D-erythritol 2,4-cyclodiphosphate synthase (EC 4.6.1.12). Genes: ispF (SAMN04489742_1403, A0A1H1BGE2)
  4-CDP-2-C-methyl-D-erythritol 2-phosphate = 2-C-methyl-D-erythritol 2,4-cyclic diphosphate + CMP [RHEA:23864]
Step 5 of 6: (E)-4-hydroxy-3-methylbut-2-enyl-diphosphate synthase (flavodoxin) (EC 1.17.7.3). Genes: ispG (SAMN04489742_4567, A0A1H1H5D6)
  (2E)-4-hydroxy-3-methylbut-2-enyl diphosphate + oxidized [flavodoxin] + H2O + 2 H(+) = 2-C-methyl-D-erythritol 2,4-cyclic diphosphate + reduced [flavodoxin] [RHEA:43604]
Step 6 of 6: 4-hydroxy-3-methylbut-2-enyl diphosphate reductase (EC 1.17.7.4). Genes: ispH (SAMN04489742_3331, A0A1H1FA90)
  isopentenyl diphosphate + 2 oxidized [2Fe-2S]-[ferredoxin] + H2O = (2E)-4-hydroxy-3-methylbut-2-enyl diphosphate + 2 reduced [2Fe-2S]-[ferredoxin] + 2 H(+) [RHEA:24488]
  dimethylallyl diphosphate + 2 oxidized [2Fe-2S]-[ferredoxin] + H2O = (2E)-4-hydroxy-3-methylbut-2-enyl diphosphate + 2 reduced [2Fe-2S]-[ferredoxin] + 2 H(+) [RHEA:24825]
